cGMP-PKG signaling pathway - Oryctolagus cuniculus (rabbit)
KEGG pathway ocu04022
Organism: Oryctolagus cuniculus (rabbit) (Eukaryotes > Animals > Mammals > Lagomorpha)
Derived from the reference map by orthology, which does not show that the pathway is active here.
Class: Environmental Information Processing > Signal transduction

Cyclic GMP (cGMP) is the intracellular second messenger that mediates the action of nitric oxide (NO) and natriuretic peptides (NPs), regulating a broad array of physiologic processes. The elevated intracellular cGMP level exerts its physiological action through two forms of cGMP-dependent protein kinase (PKG), cGMP-regulated phosphodiesterases (PDE2, PDE3) and cGMP-gated cation channels, among which PKGs might be the primary mediator. PKG1 isoform-specific activation of established substrates leads to reduction of cytosolic calcium concentration and/or decrease in the sensitivity of myofilaments to Ca2+ (Ca2+-desensitization), resulting in smooth muscle relaxation. In cardiac myocyte, PKG directly phosphorylates a member of the transient potential receptor canonical channel family, TRPC6, suppressing this nonselective ion channel's Ca2+ conductance, G-alpha-q agonist-induced NFAT activation, and myocyte hypertrophic responses. PKG also opens mitochondrial ATP-sensitive K+ (mitoKATP) channels and subsequent release of ROS triggers cardioprotection.

Interactions and regulation (reference wiring, genes placed by orthology):
  AGTR1 group (AGTR1, EDNRA, EDNRB, ADRA1A, ADRA1B, ADRA1D, ADRA2A, ADRA2B) activates GNAQ and GNA12/GNA13.
  AGTR1 group indirectly activates TRPC6.

Genes:
  AGTR1 (100009164): angiotensin II receptor type 1 [K04166]
  EDNRA (100126073): endothelin receptor type [K04197]
  EDNRB (100009477): endothelin receptor type [K04198]
  ADRA1A (100009237): adrenoceptor alpha 1A [K04135]
  ADRA1B (100008731): adrenoceptor alpha 1B [K04136]
  ADRA1D (100009398): adrenoceptor alpha 1D [K04137]
  ADRA2A (100009424): adrenoceptor alpha 2A [K04138]
  ADRA2B (100352237): adrenoceptor alpha 2B [K04139]
  GNAQ (100340719): guanine nucleotide-binding protein G(q) subunit alpha [K04634]
  GNA12 (100347293): G protein subunit alpha 12 [K04346]
  GNA13 (100352794): G protein subunit alpha 13 [K04639]
  TRPC6 (100347206): transient receptor potential cation channel subfamily [K04969]

Compounds on the reference map, across all species:
AMP; Hydrogen peroxide; Calcium cation; GMP; Adenosine; Potassium cation; Nitric oxide; 3',5'-Cyclic AMP; 3',5'-Cyclic GMP; D-myo-Inositol 1,4,5-trisphosphate

Related pathways:
  MAPK signaling pathway; Calcium signaling pathway; PI3K-Akt signaling pathway; Apoptosis; Vascular smooth muscle contraction; Phototransduction

References:
  Francis SH et al. cGMP-dependent protein kinases and cGMP phosphodiesterases in nitric oxide and cGMP action. Pharmacol Rev 62:525-63 (2010) doi:10.1124/pr.110.002907
  Feil R and Kemp-Harper B. cGMP signalling: from bench to bedside. Conference on cGMP generators, effectors and therapeutic implications. EMBO Rep 7:149-53 (2006) doi:10.1038/sj.embor.7400627
  Takimoto E. Cyclic GMP-dependent signaling in cardiac myocytes. Circ J 76:1819-25 (2012) doi:10.1253/circj.CJ-12-0664
  Hofmann F et al. Function of cGMP-dependent protein kinases as revealed by gene deletion. Physiol Rev 86:1-23 (2006) doi:10.1152/physrev.00015.2005
  Kuebler WM. The Janus-faced regulation of endothelial permeability by cyclic GMP. Am J Physiol Lung Cell Mol Physiol 301:L157-60 (2011) doi:10.1152/ajplung.00192.2011
  Schlossmann J and Desch M. IRAG and novel PKG targeting in the cardiovascular system. Am J Physiol Heart Circ Physiol 301:H672-82 (2011) doi:10.1152/ajpheart.00198.2011
  Murthy KS. Signaling for contraction and relaxation in smooth muscle of the gut. Annu Rev Physiol 68:345-74 (2006) doi:10.1146/annurev.physiol.68.040504.094707
  Sanders KM et al. Regulation of gastrointestinal motility--insights from smooth muscle biology. Nat Rev Gastroenterol Hepatol 9:633-45 (2012) doi:10.1038/nrgastro.2012.168
  Gao Y. The multiple actions of NO. Pflugers Arch 459:829-39 (2010) doi:10.1007/s00424-009-0773-9
  Wang X and Robinson PJ. Cyclic GMP-dependent protein kinase and cellular signaling in the nervous system. J Neurochem 68:443-56 (1997) PMID:9003029
  Tsai EJ and Kass DA. Cyclic GMP signaling in cardiovascular pathophysiology and therapeutics. Pharmacol Ther 122:216-38 (2009) doi:10.1016/j.pharmthera.2009.02.009
  Villanueva C and Giulivi C. Subcellular and cellular locations of nitric oxide synthase isoforms as determinants of health and disease. Free Radic Biol Med 49:307-16 (2010) doi:10.1016/j.freeradbiomed.2010.04.004
  Schlossmann J and Hofmann F. cGMP-dependent protein kinases in drug discovery. Drug Discov Today 10:627-34 (2005) doi:10.1016/S1359-6446(05)03406-9
  Kass DA et al. Phosphodiesterase type 5: expanding roles in cardiovascular regulation. Circ Res 101:1084-95 (2007) doi:10.1161/CIRCRESAHA.107.162511
  Uckert S et al. Update on phosphodiesterase (PDE) isoenzymes as pharmacologic targets in urology: present and future. Eur Urol 50:1194-207; discussion 1207 (2006) doi:10.1016/j.eururo.2006.05.025
  Yan C et al. Functional interplay between angiotensin II and nitric oxide: cyclic GMP as a key mediator. Arterioscler Thromb Vasc Biol 23:26-36 (2003) doi:10.1161/01.ATV.0000046231.17365.9D
  McKinsey TA and Kass DA. Small-molecule therapies for cardiac hypertrophy: moving beneath the cell surface. Nat Rev Drug Discov 6:617-35 (2007) doi:10.1038/nrd2193
  Koitabashi N et al. Cyclic GMP/PKG-dependent inhibition of TRPC6 channel activity and expression negatively regulates cardiomyocyte NFAT activation Novel mechanism of cardiac stress modulation by PDE5 inhibition. J Mol Cell Cardiol 48:713-24 (2010) doi:10.1016/j.yjmcc.2009.11.015
  Costa AD et al. cGMP signalling in pre- and post-conditioning: the role of mitochondria. Cardiovasc Res 77:344-52 (2008) doi:10.1093/cvr/cvm050
  Boengler K et al. Loss of cardioprotection with ageing. Cardiovasc Res 83:247-61 (2009) doi:10.1093/cvr/cvp033
  Gao Y et al. Preservation of cGMP-induced relaxation of pulmonary veins of fetal lambs exposed to chronic high altitude hypoxia: role of PKG and Rho kinase. Am J Physiol Lung Cell Mol Physiol 295:L889-96 (2008) doi:10.1152/ajplung.00463.2007
  Li Z et al. A mitogen-activated protein kinase-dependent signaling pathway in the activation of platelet integrin alpha IIbbeta3. J Biol Chem 276:42226-32 (2001) doi:10.1074/jbc.M106129200
  Xie J et al. Cardioprotection by Klotho through downregulation of TRPC6 channels in the mouse heart. Nat Commun 3:1238 (2012) doi:10.1038/ncomms2240
